One subsystem of EMBL GEMs Roseovarius nanhaiticus DSM 29590, a genome-scale metabolic model of Roseovarius nanhaiticus DSM 29590: 66 reactions and 3 genes.
The model file names no subsystems; reactions are grouped by the subsystem or pathway that their identifiers have in BiGG, VMH, KEGG or MetaCyc, so a group may be only a fragment of its pathway.

1. (R)-Propane-1,2-diol transport via diffusion (extracellular to periplasm)
   (R)-Propane-1,2-diol [extracellular space] ⇌ (R)-Propane-1,2-diol [periplasm]

2. 23cAMP transport via diffusion (extracellular to periplasm)
   2',3'-Cyclic AMP [extracellular space] ⇌ 2',3'-Cyclic AMP [periplasm]

3. 23cCMP transport via diffusion (extracellular to periplasm)
   2',3'-Cyclic CMP [extracellular space] ⇌ 2',3'-Cyclic CMP [periplasm]

4. 23cGMP transport via diffusion (extracellular to periplasm)
   2',3'-Cyclic GMP [extracellular space] ⇌ 2',3'-Cyclic GMP [periplasm]

5. 23cUMP transport via diffusion (extracellular to periplasm)
   2',3'-Cyclic UMP [extracellular space] ⇌ 2',3'-Cyclic UMP [periplasm]

6. 3 hydroxyphenylacetic acid transport via diffusion extracellular to periplasm
   3 Hydroxyphenylacetic acid [extracellular space] ⇌ 3 Hydroxyphenylacetic acid [periplasm]

7. LalaDgluMdap (tripeptide) transport via diffusion (extracellular to periplasm)
   L-alanine-D-glutamate-meso-2,6-diaminoheptanedioate [extracellular space] ⇌ L-alanine-D-glutamate-meso-2,6-diaminoheptanedioate [periplasm]

8. 5-Dehydro-D-gluconate transport via diffusion (extracellular to periplasm)
   5-Dehydro-D-gluconate [extracellular space] ⇌ 5-Dehydro-D-gluconate [periplasm]

9. Acetoacetate transport via diffusion (extracellular to periplasm)
   Acetoacetate [extracellular space] ⇌ Acetoacetate [periplasm]

10. Acetate transport via diffusion (extracellular to periplasm)
   Acetate [extracellular space] ⇌ Acetate [periplasm]
   Genes: WP_076535344.1 or WP_076535496.1

11. GlcNAc-anhMurNAc transport via diffusion (extracellular to periplasm)
   N-Acetyl-D-glucosamine(anhydrous)N-Acetylmuramic acid [extracellular space] ⇌ N-Acetyl-D-glucosamine(anhydrous)N-Acetylmuramic acid [periplasm]

12. L-arabinose transport via diffusion (extracellular to periplasm)
   L-Arabinose [extracellular space] ⇌ L-Arabinose [periplasm]

13. L-aspartate transport via diffusion (extracellular to periplasm)
   L-Aspartate [extracellular space] ⇌ L-Aspartate [periplasm]

14. Butyrate transport via diffusion (extracellular to periplasm)
   Butyrate (n-C4:0) [extracellular space] ⇌ Butyrate (n-C4:0) [periplasm]
   Genes: WP_076535344.1 or WP_076535496.1

15. Calcium (Ca+2) transport via diffusion (extracellular to periplasm), EC 3.6.3.8
   Calcium [extracellular space] ⇌ Calcium [periplasm]
   Genes: WP_076535344.1 or WP_076535496.1

16. Cadmium (Cd+2) transport via diffusion (extracellular to periplasm)
   Cadmium [extracellular space] ⇌ Cadmium [periplasm]
   Genes: WP_076535344.1 or WP_076535496.1

17. Chloride (Cl-1) transport via diffusion (extracellular to periplasm)
   Chloride [extracellular space] ⇌ Chloride [periplasm]
   Genes: WP_076535344.1 or WP_076535496.1

18. CO2 transport via diffusion (extracellular to periplasm)
   CO2 [extracellular space] ⇌ CO2 [periplasm]
   Genes: WP_076535344.1 or WP_076535496.1

19. Cobalt (Co+2) transport via diffusion (extracellular to periplasm)
   Co2+ [extracellular space] ⇌ Co2+ [periplasm]
   Genes: WP_076535344.1 or WP_076535496.1

20. Copper (Cu+2) transport via diffusion (extracellular to periplasm)
   Cu2+ [extracellular space] ⇌ Cu2+ [periplasm]
   Genes: WP_076535344.1 or WP_076535496.1

21. Copper (Cu+1) transport via diffusion (extracellular to periplasm)
   Cu+ [extracellular space] ⇌ Cu+ [periplasm]
   Genes: WP_076535344.1 or WP_076535496.1

22. Cytidine transport via diffusion (extracellular to periplasm)
   Cytidine [extracellular space] ⇌ Cytidine [periplasm]

23. Decanoate transport via diffusion (extracellular to periplasm)
   Decanoate (n-C10:0) [extracellular space] ⇌ Decanoate (n-C10:0) [periplasm]

24. Ethanol transport via diffusion (extracellular to periplasm)
   Ethanol [extracellular space] ⇌ Ethanol [periplasm]
   Genes: WP_076535344.1 or WP_076535496.1

25. Iron (II) transport via diffusion (extracellular to periplasm)
   Fe2+ [extracellular space] ⇌ Fe2+ [periplasm]
   Genes: WP_076535344.1 or WP_076535496.1

26. Iron (III) transport via diffusion (extracellular to periplasm)
   Fe3+ [extracellular space] ⇌ Fe3+ [periplasm]
   Genes: WP_076535344.1 or WP_076535496.1

27. Formate transport via diffusion (extracellular to periplasm)
   Formate [extracellular space] ⇌ Formate [periplasm]
   Genes: WP_076535344.1 or WP_076535496.1

28. Glycero-3-phosphoethanolamine transport via diffusion (extracellular to periplasm)
   Sn-Glycero-3-phosphoethanolamine [extracellular space] ⇌ Sn-Glycero-3-phosphoethanolamine [periplasm]

29. D-galacturonate transport via diffusion (extracellular to periplasm)
   D-Galacturonate [extracellular space] ⇌ D-Galacturonate [periplasm]
   Genes: WP_076535344.1 or WP_076535496.1

30. Glucose transport via diffusion (extracellular to periplasm)
   D-Glucose [extracellular space] ⇌ D-Glucose [periplasm]

31. D-glucuronat transport via diffusion (extracellular to periplasm)
   D-Glucuronate [extracellular space] ⇌ D-Glucuronate [periplasm]
   Genes: WP_076535344.1 or WP_076535496.1

32. Glycine betaine transport via diffusion (extracellular to periplasm)
   Glycine betaine [extracellular space] ⇌ Glycine betaine [periplasm]

33. Glycerol-3-phosphate transport via diffusion (extracellular to periplasm)
   Glycerol 3-phosphate [extracellular space] ⇌ Glycerol 3-phosphate [periplasm]

34. Glycerol transport via diffusion (extracellular to periplasm)
   Glycerol [extracellular space] ⇌ Glycerol [periplasm]
   Genes: WP_076535344.1 or WP_076535496.1

35. Glycine transport via diffusion (extracellular to periplasm)
   Glycine [extracellular space] ⇌ Glycine [periplasm]

36. Guanosine transport via diffusion (extracellular to periplasm)
   Guanosine [extracellular space] ⇌ Guanosine [periplasm]

37. Glutathione transport via diffusion (extracellular to periplasm)
   Reduced glutathione [extracellular space] ⇌ Reduced glutathione [periplasm]

38. H2O transport via diffusion (extracellular to periplasm)
   H2O [extracellular space] ⇌ H2O [periplasm]
   Genes: WP_076534483.1 or WP_076535344.1 or WP_076535496.1 (can also be spontaneous)

39. Hydrogen transport via diffusion (extracellular to periplasm)
   H2 [extracellular space] ⇌ H2 [periplasm]
   Genes: WP_076535344.1 or WP_076535496.1

40. L-histidine transport via diffusion (extracellular to periplasm)
   L-Histidine [extracellular space] ⇌ L-Histidine [periplasm]

41. Proton transport via diffusion (extracellular to periplasm)
   H+ [extracellular space] ⇌ H+ [periplasm]
   Genes: WP_076535344.1 or WP_076535496.1

42. L-isoleucine transport via diffusion (extracellular to periplasm)
   L-Isoleucine [extracellular space] ⇌ L-Isoleucine [periplasm]
   Genes: WP_076535344.1 or WP_076535496.1

43. Indole transport via diffusion (extracellular to periplasm)
   Indole [extracellular space] ⇌ Indole [periplasm]

44. Potassium transport via diffusion (extracellular to periplasm)
   Potassium [extracellular space] ⇌ Potassium [periplasm]
   Genes: WP_076535344.1 or WP_076535496.1

45. L-leucine transport via diffusion (extracellular to periplasm)
   L-Leucine [extracellular space] ⇌ L-Leucine [periplasm]
   Genes: WP_076535344.1 or WP_076535496.1

46. L-lysine transport via diffusion (extracellular to periplasm)
   L-Lysine [extracellular space] ⇌ L-Lysine [periplasm]
   Genes: WP_076535344.1 or WP_076535496.1

47. Methanol transport via diffusion (extracellular to periplasm)
   Methanol [extracellular space] ⇌ Methanol [periplasm]
   Genes: WP_076535344.1 or WP_076535496.1

48. L-methionine transport via diffusion (extracellular to periplasm)
   L-Methionine [extracellular space] ⇌ L-Methionine [periplasm]

49. Magnesium (Mg+2) transport via diffusion (extracellular to periplasm)
   Magnesium [extracellular space] ⇌ Magnesium [periplasm]
   Genes: WP_076535344.1 or WP_076535496.1

50. Manganese (Mn+2) transport via diffusion (extracellular to periplasm)
   Mn2+ [extracellular space] ⇌ Mn2+ [periplasm]
   Genes: WP_076535344.1 or WP_076535496.1

51. Molybdate transport via diffusion (extracellular to periplasm)
   Molybdate [extracellular space] ⇌ Molybdate [periplasm]
   Genes: WP_076535344.1 or WP_076535496.1

52. Nicotinic acid transport via diffusion (extracellular to periplasm)
   Nicotinate [extracellular space] ⇌ Nicotinate [periplasm]

53. Sodium transport via diffusion (extracellular to periplasm)
   Sodium [extracellular space] ⇌ Sodium [periplasm]
   Genes: WP_076535344.1 or WP_076535496.1

54. Ammonia transport via diffusion (extracellular to periplasm)
   Ammonium [extracellular space] ⇌ Ammonium [periplasm]
   Genes: WP_076535344.1 or WP_076535496.1 (can also be spontaneous)

55. Nickel transport via diffusion (extracellular to periplasm)
   Nickel [extracellular space] ⇌ Nickel [periplasm]
   Genes: WP_076535344.1 or WP_076535496.1

56. Nitrite transport via diffusion (extracellular to periplasm)
   Nitrite [extracellular space] ⇌ Nitrite [periplasm]
   Genes: WP_076535344.1 or WP_076535496.1

57. Nitrate transport via diffusion (extracellular to periplasm)
   Nitrate [extracellular space] ⇌ Nitrate [periplasm]
   Genes: WP_076535344.1 or WP_076535496.1

58. Octanoate transport via diffusion (extracellular to periplasm)
   Octanoate (n-C8:0) [extracellular space] ⇌ Octanoate (n-C8:0) [periplasm]

59. Phosphate transport via diffusion (extracellular to periplasm)
   Phosphate [extracellular space] ⇌ Phosphate [periplasm]
   Genes: WP_076535344.1 or WP_076535496.1

60. Propionate transport via diffusion
   Propionate (n-C3:0) [extracellular space] ⇌ Propionate (n-C3:0) [periplasm]
   Genes: WP_076535344.1 or WP_076535496.1

61. L-Prolinylglycine transport via diffusion (extracellular to periplasm)
   L-Prolinylglycine [extracellular space] ⇌ L-Prolinylglycine [periplasm]

62. Pyruvate transport via diffusion (extracellular to periplasm)
   Pyruvate [extracellular space] ⇌ Pyruvate [periplasm]
   Genes: WP_076535344.1 or WP_076535496.1

63. Sulfate transport via diffusion (extracellular to periplasm)
   Sulfate [extracellular space] ⇌ Sulfate [periplasm]
   Genes: WP_076535344.1 or WP_076535496.1

64. D-tartrate transport via diffusion (extracellular to periplasm)
   D-tartrate [extracellular space] ⇌ D-tartrate [periplasm]

65. L-valine transport via diffusion (extracellular to periplasm)
   L-Valine [extracellular space] ⇌ L-Valine [periplasm]
   Genes: WP_076535344.1 or WP_076535496.1

66. Zinc (Zn+2) transport via diffusion (extracellular to periplasm)
   Zinc [extracellular space] ⇌ Zinc [periplasm]
   Genes: WP_076535344.1 or WP_076535496.1

Subsystem: Transport, Outer Membrane Porin